Putrescine degradation in Channa argus

Class: Amine and polyamine degradation. Proteins placed by automatic annotation (unreviewed entries).

Sub-pathway: N-acetylputrescine from putrescine
Step 1 of 1: diamine N-acetyltransferase (EC 2.3.1.57). Genes: EXN66_Car019527 (A0A6G1QNA2)
  an alkane-alpha,omega-diamine + acetyl-CoA = an N-acetylalkane-alpha,omega-diamine + CoA + H(+) [RHEA:11116]
  spermidine + acetyl-CoA = N(1)-acetylspermidine + CoA + H(+) [RHEA:28150]
  spermine + acetyl-CoA = N(1)-acetylspermine + CoA + H(+) [RHEA:33099]
Step 1 of 1: diamine N-acetyltransferase (EC 2.3.1.57). Genes: EXN66_Car019526 (A0A6G1QNN2)
  an alkane-alpha,omega-diamine + acetyl-CoA = an N-acetylalkane-alpha,omega-diamine + CoA + H(+) [RHEA:11116]
  spermine + acetyl-CoA = N(1)-acetylspermine + CoA + H(+) [RHEA:33099]
  spermidine + acetyl-CoA = N(1)-acetylspermidine + CoA + H(+) [RHEA:28150]
